A KEGG organism pathway
Organism: Aeromonas caviae (Prokaryotes > Bacteria > other Gammaproteobacteria > Aeromonas)
Derived from the reference map by orthology, which does not show that the pathway is active here.
Only part of this genome's gene assignments is listed here.

Reactions:
- Chorismate <=> Isochorismate (R01717, EC 5.4.4.2). Catalysed by isochorismate synthase: VI35_08675.
- Isochorismate => (2S,3S)-2,3-Dihydro-2,3-dihydroxybenzoate. Isochorismate + H2O <=> (2S,3S)-2,3-Dihydro-2,3-dihydroxybenzoate + Pyruvate (R03037, EC 3.3.2.1). Catalysed by bifunctional isochorismate lyase / aryl carrier protein: VI35_08685.
- (2S,3S)-2,3-Dihydro-2,3-dihydroxybenzoate => 2,3-Dihydroxybenzoate. (2S,3S)-2,3-Dihydro-2,3-dihydroxybenzoate + NAD+ <=> 2,3-Dihydroxybenzoate + NADH + H+ (R01505, EC 1.3.1.28). Catalysed by 2,3-dihydro-2,3-dihydroxybenzoate dehydrogenase: VI35_08695.
- 2,3-Dihydroxybenzoate => Enterochelin. 6 ATP + 3 2,3-Dihydroxybenzoate + 3 L-Serine <=> Enterochelin + 6 AMP + 6 Diphosphate (R07644, EC 6.3.2.14). Catalysed by bifunctional isochorismate lyase / aryl carrier protein: VI35_08685; enterobactin synthetase component D / holo-[acyl-carrier protein] synthase: VI35_08715; 2,3-dihydroxybenzoate---[aryl-carrier protein] ligase: entE (VI35_08680).

The pathway described above: Biosynthesis of siderophore group nonribosomal peptides - Aeromonas caviae
KEGG pathway acav01053
Class: Metabolism > Metabolism of terpenoids and polyketides
